# Two-component system - Thermus aquaticus
KEGG pathway taq02020
Organism: Thermus aquaticus (Prokaryotes > Bacteria > Deinococcota > Thermus)
Projected from a reference pathway through KEGG orthologs, so not all of it need apply to this organism.
Class: Environmental Information Processing > Signal transduction

Two-component signal transduction systems enable bacteria to sense, respond, and adapt to changes in their environment or in their intracellular state. Each two-component system consists of a sensor protein-histidine kinase (HK) and a response regulator (RR). In the prototypical two-component pathway, the sensor HK phosphorylates its own conserved His residue in response to a signal(s) in the environment. Subsequently, the phosphoryl group of HK is transferred onto a specific Asp residue on the RR. The activated RR can then effect changes in cellular physiology, often by regulating gene expression. Two-component pathways thus often enable cells to sense and respond to stimuli by inducing changes in transcription.

[Interactions and regulation (reference wiring, genes placed by orthology)]
- TO73_1886 [phoB] induces expression of TO73_0950 [ALP].
- TO73_0589 [liaR] induces expression of TO73_0589 [liaR].

[Genes]
- TO73_1886: phosphate regulon transcriptional regulatory protein PhoB (SphR) [K07657]
- TO73_0950: alkaline phosphatase [K01077; EC 3.1.3.1]
- TO73_2208: phosphate ABC transporter, periplasmic phosphate-binding protein PstS [K02040]
- TO73_0612: protease Do [K04771; EC 3.4.21.107]
- TO73_0499: sensor histidine kinase [K07649; EC 2.7.13.3]
- TO73_0001: chromosomal replication initiator protein DnaA [K02313]
- TO73_1782: NAD-dependent malic enzyme [K00027; EC 1.1.1.38]
- TO73_2364: ABC transporter ATP-binding protein [K09697; EC 7.2.2.4]
- TO73_2365: sodium ABC transporter, permease protein NatB [K09696]
- TO73_0845: omega-(3) fatty acid desaturase [K10255; EC 1.14.19.23, 1.14.19.45]
- TO73_0589: DNA-binding response regulator, LuxR family [K11618]
- TO73_2346: nitrogen regulatory protein P-II [K04751]
- TO73_0604: glutamine synthetase type I [K01915; EC 6.3.1.2]
- TO73_1410: 3-ketoacyl-CoA thiolase / acetyl-CoA acetyltransferase [K00626; EC 2.3.1.9]
- TO73_1415: pilin, type IV, putative [K02650]
- TO73_1040: TRAP transporter solute receptor, unknown substrate 6 [K11688]
- TO73_2179: TRAP transporter solute receptor, unknown substrate 6 [K11688]
- TO73_2177: TRAP dicarboxylate transporter, DctQ subunit, unknown substrate 6 [K11689]
- TO73_2178: TRAP dicarboxylate transporter, DctM subunit, unknown substrate 6 [K11690]
- TO73_0423: transcriptional regulator, Crp/Fnr family [K10914]
- TO73_0581: transcriptional regulator, Crp/Fnr family [K10914]
- TO73_0632: cAMP-binding protein [K10914]
- TO73_0675: outer membrane protein TolC, putative [K12340]
- TO73_1305: low molecular weight protein tyrosine phosphatase [K25307; EC 3.1.3.48]
- TO73_0619: UDP-N-acetylglucosamine 2-epimerase [K01791; EC 5.1.3.14]
